Pentose phosphate pathway in Blautia hansenii DSM 20583

Genome GCF_002222595.2 (Clostridia); 4 of 8 orthologous groups present.

- Pgl, 6-phosphogluconolactonase (COG0363; EC 3.1.1.31): CGC63_RS03300 (WP_004220775.1, 242 aa), CGC63_RS04480 (WP_004223421.1, 275 aa)
- Rpe, Ribulose-5-phosphate 3-epimerase (COG0036; EC 5.1.3.1): CGC63_RS10915 (WP_003019811.1, 218 aa)
- RpiB, Ribose 5-phosphate isomerase B (COG0698; EC 5.3.1.6): CGC63_RS02145 (WP_004221373.1, 213 aa), CGC63_RS02630 (WP_004221107.1, 142 aa)
- TalB, Transaldolase (COG0176; EC 2.2.1.2): CGC63_RS14090 (WP_009246863.1, 217 aa)
Not found in this genome: Zwf (COG0364), Gnd (COG0362), RpiA (COG0120), TktA (COG0021)
